# Antifolate resistance - Nannospalax galili (Upper Galilee mountains blind mole rat)
KEGG pathway ngi01523
Organism: Nannospalax galili (Upper Galilee mountains blind mole rat) (Eukaryotes > Animals > Mammals > Rodents)
Projected from a reference pathway through KEGG orthologs, so not all of it need apply to this organism.
Class: Human Diseases > Drug resistance: antineoplastic

Since the 1940s, antifolates have played a pivotal role in drug treatment of malignant, microbial, parasitic and chronic inflammatory diseases. The molecular basis of the anti-proliferative activity of antifolates relies on inhibition of key enzymes in folate metabolism, which results in disruption of purine and thymidylate biosynthesis, inhibition of DNA replication and cell death. The anti-inflammatory properties of antifolate have been most strongly related to its ability to block the release of pro-inflammatory cytokines such as tumour necrosis factor (TNF)-alpha or interleukin (IL)-1beta. Cells may develop resistance to an antifolate drug by virtue of impaired drug transport into cells, augmented drug export, impaired activation of antifolates through polyglutamylation, augmented hydrolysis of antifolate polyglutamates, increased expression and mutation of target enzymes, and the augmentation of cellular tetrahydrofolate-cofactor pools in cells.

Interactions and regulation (reference wiring, genes placed by orthology):
  BGC 945 inhibits Tyms.
  Plevitrexed (INN) inhibits Tyms.
  Talotrexin ammonium (USAN) inhibits Dhfr.
  Trimetrexate (USAN/INN) inhibits Dhfr.
  Chuk/Ikbkb/Ikbkg indirectly activates Nfkb1/Rela.
  Nfkb1/Rela induces expression of Tnf, Il1b and Il6.

Genes:
  Dhfr (103750272): dihydrofolate reductase [K00287; EC 1.5.1.3]
  Tyms (103728970): thymidylate synthetase [K00560; EC 2.1.1.45]
  Shmt1 (103724826): serine hydroxymethyltransferase 1 [K00600; EC 2.1.2.1]
  Shmt2 (103742924): serine hydroxymethyltransferase 2 [K00600; EC 2.1.2.1]
  Atic (103727692): 5-aminoimidazole-4-carboxamide ribonucleotide formyltransferase/IMP cyclohydrolase [K00602; EC 2.1.2.3, 3.5.4.10]
  Ggh (103737737): gamma-glutamyl hydrolase [K01307; EC 3.4.19.9]
  Fpgs (103727317): folylpolyglutamate synthase [K01930; EC 6.3.2.17]
  Nfkb1 (103728077): nuclear factor kappa B subunit 1 [K02580]
  Tnf (103724452): tumor necrosis factor [K03156]
  Chuk (103743976): conserved helix-loop-helix ubiquitous kinase [K04467; EC 2.7.11.10]
  Il1b (103739899): interleukin 1 beta [K04519]
  Rela (103724994): RELA proto-oncogene, NF-kB subunit [K04735]
  Il6 (103740849): interleukin 6 [K05405]
  Abcc1 (103731543): ATP binding cassette subfamily C member 1 [K05665; EC 7.6.2.3]
  Abcc2 (103733168): ATP-binding cassette, subfamily C (CFTR/MRP), member 2 [K05666]
  Abcc3 (103738396): ATP-binding cassette, subfamily C (CFTR/MRP), member 3 [K05667]
  Abcc5 (103732642): ATP-binding cassette, subfamily C (CFTR/MRP), member 5 [K05668]
  103736833: ATP-binding cassette, subfamily C (CFTR/MRP), member 4 [K05673]
  103731712: ATP-binding cassette sub-family G member 2-like [K05681]
  Abcg2 (103743377): ATP-binding cassette sub-family G member 2 [K05681]
  Ikbkb (103726621): inhibitor of nuclear factor kappa B kinase subunit beta [K07209; EC 2.7.11.10]
  Ikbkg (103731232): inhibitor of nuclear factor kappa B kinase subunit gamma [K07210]
  Gart (103736448): phosphoribosylglycinamide formyltransferase, phosphoribosylglycinamide synthetase, phosphoribosylaminoimidazole synthetase [K11787; EC 6.3.4.13, 2.1.2.2, 6.3.3.1]
  103738633: folate receptor alpha-like [K13649]
  103750805: folate receptor alpha [K13649]
  Slc19a1 (103739956): solute carrier family 19 (folate transporter), member 1 [K14609]
  Slc46a1 (103724487): MFS transporter, PCFT/HCP family, solute carrier family 46 (folate transporter), member 1 [K14613]
  Mthfr (103747470): methylenetetrahydrofolate reductase [K25004; EC 1.5.1.53]
